Pathway: Aminoacyl-tRNA biosynthesis - Pseudochrobactrum sp. XF203
KEGG pathway psxf00970
Organism: Pseudochrobactrum sp. XF203 (Prokaryotes > Bacteria > Alphaproteobacteria > Pseudochrobactrum)
The steps and any description are KEGG's general ones. This genome's genes are matched to them by orthology.
Class: Genetic Information Processing > Translation

Reactions
- L-Tyrosine => L-Tyrosyl-tRNA(Tyr). ATP + L-Tyrosine + tRNA(Tyr) <=> AMP + Diphosphate + L-Tyrosyl-tRNA(Tyr) (R02918, EC 6.1.1.1). Catalysed by tyrosyl-tRNA synthetase: tyrS (LDL70_08575).
- L-Alanine => L-Alanyl-tRNA. ATP + L-Alanine + tRNA(Ala) <=> AMP + Diphosphate + L-Alanyl-tRNA (R03038, EC 6.1.1.7). Catalysed by alanyl-tRNA synthetase: alaS (LDL70_08040).
- L-Arginine => L-Arginyl-tRNA(Arg). ATP + L-Arginine + tRNA(Arg) <=> AMP + Diphosphate + L-Arginyl-tRNA(Arg) (R03646, EC 6.1.1.19). Catalysed by arginyl-tRNA synthetase: argS (LDL70_08800).
- L-Asparaginyl-tRNA(Asn) => L-Aspartyl-tRNA(Asn). L-Asparaginyl-tRNA(Asn) + L-Glutamate + Orthophosphate + ADP <=> L-Aspartyl-tRNA(Asn) + L-Glutamine + ATP + H2O (R04212, EC 6.3.5.6). Catalysed by aspartyl-tRNA(Asn)/glutamyl-tRNA(Gln) amidotransferase subunit A: LDL70_01530, gatA (LDL70_06430), LDL70_14220; aspartyl-tRNA(Asn)/glutamyl-tRNA(Gln) amidotransferase subunit B: gatB (LDL70_08670); aspartyl-tRNA(Asn)/glutamyl-tRNA(Gln) amidotransferase subunit C: gatC (LDL70_06425).
- L-Cysteine => L-Cysteinyl-tRNA(Cys). ATP + L-Cysteine + tRNA(Cys) <=> AMP + Diphosphate + L-Cysteinyl-tRNA(Cys) (R03650, EC 6.1.1.16). Catalysed by cysteinyl-tRNA synthetase: cysS (LDL70_04550).
- Glutaminyl-tRNA => L-Glutamyl-tRNA(Gln). Glutaminyl-tRNA + L-Glutamate + Orthophosphate + ADP <=> L-Glutamyl-tRNA(Gln) + L-Glutamine + ATP + H2O (R03905, EC 6.3.5.7). Catalysed by aspartyl-tRNA(Asn)/glutamyl-tRNA(Gln) amidotransferase subunit A: LDL70_01530, gatA, LDL70_14220; aspartyl-tRNA(Asn)/glutamyl-tRNA(Gln) amidotransferase subunit B: gatB; aspartyl-tRNA(Asn)/glutamyl-tRNA(Gln) amidotransferase subunit C: gatC.
- Glycine => Glycyl-tRNA(Gly). ATP + Glycine + tRNA(Gly) <=> AMP + Diphosphate + Glycyl-tRNA(Gly) (R03654, EC 6.1.1.14). Catalysed by glycyl-tRNA synthetase alpha chain: LDL70_02865; glycyl-tRNA synthetase beta chain: glyS (LDL70_02870).
- L-Histidine => L-Histidyl-tRNA(His). ATP + L-Histidine + tRNA(His) <=> AMP + Diphosphate + L-Histidyl-tRNA(His) (R03655, EC 6.1.1.21). Catalysed by histidyl-tRNA synthetase: hisS (LDL70_03105).
- L-Isoleucine => L-Isoleucyl-tRNA(Ile). ATP + L-Isoleucine + tRNA(Ile) <=> AMP + Diphosphate + L-Isoleucyl-tRNA(Ile) (R03656, EC 6.1.1.5). Catalysed by isoleucyl-tRNA synthetase: ileS (LDL70_03165).
- L-Leucine => L-Leucyl-tRNA. ATP + L-Leucine + tRNA(Leu) <=> AMP + Diphosphate + L-Leucyl-tRNA (R03657, EC 6.1.1.4). Catalysed by leucyl-tRNA synthetase: leuS (LDL70_13675).
- L-Lysine => L-Lysyl-tRNA. ATP + L-Lysine + tRNA(Lys) <=> AMP + Diphosphate + L-Lysyl-tRNA (R03658, EC 6.1.1.6). Catalysed by lysyl-tRNA synthetase, class I: LDL70_02655.
- L-Methionine => L-Methionyl-tRNA. ATP + L-Methionine + tRNA(Met) <=> AMP + Diphosphate + L-Methionyl-tRNA (R03659, EC 6.1.1.10). Catalysed by methionyl-tRNA synthetase: metG (LDL70_06845).
- L-Methionyl-tRNA + 10-Formyltetrahydrofolate <=> Tetrahydrofolate + N-Formylmethionyl-tRNA (R03940, EC 2.1.2.9). Catalysed by methionyl-tRNA formyltransferase: fmt (LDL70_12015).
- L-Phenylalanine => L-Phenylalanyl-tRNA(Phe). ATP + L-Phenylalanine + tRNA(Phe) <=> AMP + Diphosphate + L-Phenylalanyl-tRNA(Phe) (R03660, EC 6.1.1.20). Catalysed by phenylalanyl-tRNA synthetase alpha chain: pheS (LDL70_15320); phenylalanyl-tRNA synthetase beta chain: pheT (LDL70_15325).
- L-Proline => L-Prolyl-tRNA(Pro). ATP + L-Proline + tRNA(Pro) <=> AMP + Diphosphate + L-Prolyl-tRNA(Pro) (R03661, EC 6.1.1.15). Catalysed by prolyl-tRNA synthetase: LDL70_05510.
- L-Serine => L-Seryl-tRNA(Ser). ATP + L-Serine + tRNA(Ser) <=> AMP + Diphosphate + L-Seryl-tRNA(Ser) (R03662, EC 6.1.1.11). Catalysed by seryl-tRNA synthetase: serS (LDL70_08760).
- L-Threonine => L-Threonyl-tRNA(Thr). ATP + L-Threonine + tRNA(Thr) <=> AMP + Diphosphate + L-Threonyl-tRNA(Thr) (R03663, EC 6.1.1.3). Catalysed by threonyl-tRNA synthetase: thrS (LDL70_06560).
- L-Tryptophan => L-Tryptophanyl-tRNA(Trp). ATP + L-Tryptophan + tRNA(Trp) <=> AMP + Diphosphate + L-Tryptophanyl-tRNA(Trp) (R03664, EC 6.1.1.2). Catalysed by tryptophanyl-tRNA synthetase: trpS (LDL70_00625).
- L-Valine => L-Valyl-tRNA(Val). ATP + L-Valine + tRNA(Val) <=> AMP + Diphosphate + L-Valyl-tRNA(Val) (R03665, EC 6.1.1.9). Catalysed by valyl-tRNA synthetase: LDL70_06930.
- L-Aspartate => L-Aspartyl-tRNA(Asp). tRNA(Asp) + L-Aspartate + ATP <=> L-Aspartyl-tRNA(Asp) + Diphosphate + AMP (R05577, EC 6.1.1.12). Catalysed by aspartyl-tRNA synthetase: aspS (LDL70_05025).
- L-Glutamate => L-Glutamyl-tRNA(Glu). tRNA(Glu) + L-Glutamate + ATP <=> L-Glutamyl-tRNA(Glu) + Diphosphate + AMP (R05578, EC 6.1.1.17). Catalysed by glutamyl-tRNA synthetase: gltX (LDL70_05645), gltX (LDL70_05785).
- L-Serine => L-Seryl-tRNA(Sec). ATP + L-Serine + tRNA(Sec) <=> AMP + Diphosphate + L-Seryl-tRNA(Sec) (R08218, EC 6.1.1.11). Catalysed by seryl-tRNA synthetase: serS.

Other genes on the map
- LDL70_00160: tRNA-Ala [K14218]
- LDL70_11265: tRNA-Ala [K14218]
- LDL70_12635: tRNA-Ala [K14218]
- LDL70_12800: tRNA-Ala [K14218]
- LDL70_14205: tRNA-Ala [K14218]
- LDL70_14330: tRNA-Ala [K14218]
- LDL70_00985: tRNA-Arg [K14219]
- LDL70_04925: tRNA-Arg [K14219]
- LDL70_07210: tRNA-Arg [K14219]
- LDL70_14995: tRNA-Arg [K14219]
- LDL70_07900: tRNA-Asn [K14220]
- LDL70_07905: tRNA-Asn [K14220]
- LDL70_05390: tRNA-Asp [K14221]
- LDL70_05395: tRNA-Asp [K14221]
- LDL70_01925: tRNA-Cys [K14222]
- LDL70_07890: tRNA-Cys [K14222]
- LDL70_03285: tRNA-Gln [K14223]
- LDL70_03850: tRNA-Gln [K14223]
- LDL70_16880: tRNA-Gln [K14223]
- LDL70_09425: tRNA-Glu [K14224]
- LDL70_09430: tRNA-Glu [K14224]
- LDL70_09255: tRNA-Gly [K14225]
- LDL70_14480: tRNA-Gly [K14225]
- LDL70_14485: tRNA-Gly [K14225]
- LDL70_03035: tRNA-His [K14226]
- LDL70_11270: tRNA-Ile [K14227]
- LDL70_12640: tRNA-Ile [K14227]
- LDL70_12805: tRNA-Ile [K14227]
- LDL70_14210: tRNA-Ile [K14227]
- LDL70_14335: tRNA-Ile [K14227]
- LDL70_06470: tRNA-Leu [K14228]
- LDL70_06525: tRNA-Leu [K14228]
- LDL70_06775: tRNA-Leu [K14228]
- LDL70_08690: tRNA-Leu [K14228]
- LDL70_12090: tRNA-Leu [K14228]
- LDL70_12940: tRNA-Leu [K14228]
- LDL70_06200: tRNA-Lys [K14229]
- LDL70_06205: tRNA-Lys [K14229]
- LDL70_09665: tRNA-Lys [K14229]
- LDL70_10335: tRNA-Ile [K14230]
- LDL70_10800: tRNA-Met [K14230]
- LDL70_11250: tRNA-Met [K14230]
- LDL70_12620: tRNA-Met [K14230]
- LDL70_12785: tRNA-Met [K14230]
- LDL70_14190: tRNA-Met [K14230]
- LDL70_14315: tRNA-Met [K14230]
- LDL70_16360: tRNA-Phe [K14231]
- LDL70_00885: tRNA-Pro [K14232]
- LDL70_04935: tRNA-Pro [K14232]
- LDL70_05200: tRNA-Pro [K14232]
- LDL70_04330: tRNA-Ser [K14233]
- LDL70_06660: tRNA-Ser [K14233]
- LDL70_12205: tRNA-Ser [K14233]
- LDL70_13870: tRNA-Ser [K14233]
- LDL70_02570: tRNA-Thr [K14234]
- LDL70_08500: tRNA-Thr [K14234]
- LDL70_17025: tRNA-Thr [K14234]
- LDL70_09245: tRNA-Trp [K14235]
- LDL70_09260: tRNA-Tyr [K14236]
- LDL70_05380: tRNA-Val [K14237]
- LDL70_05385: tRNA-Val [K14237]
- LDL70_11510: tRNA-Val [K14237]
